Organism: Methyloligella halotolerans. Proteins placed by automatic annotation (unreviewed entries).

Member: 2-methoxy-6-polyprenyl-1,4-benzoquinol methylase (EC 2.1.1.201); demethylmenaquinone methyltransferase (EC 2.1.1.163). Genes: ubiE (A7A08_02741, A0A1E2RVV1)
  a 2-methoxy-6-(all-trans-polyprenyl)benzene-1,4-diol + S-adenosyl-L-methionine = a 5-methoxy-2-methyl-3-(all-trans-polyprenyl)benzene-1,4-diol + S-adenosyl-L-homocysteine + H(+) [RHEA:28286]
  a 2-demethylmenaquinol + S-adenosyl-L-methionine = a menaquinol + S-adenosyl-L-homocysteine + H(+) [RHEA:42640]
Member: 3-demethylubiquinol 3-O-methyltransferase (EC 2.1.1.64); 2-polyprenyl-6-hydroxyphenol methylase (EC 2.1.1.222). Genes: ubiG (A7A08_01368, A0A1E2RYW5)
  a 3-demethylubiquinol + S-adenosyl-L-methionine = a ubiquinol + S-adenosyl-L-homocysteine + H(+) [RHEA:44380]
  a 3-(all-trans-polyprenyl)benzene-1,2-diol + S-adenosyl-L-methionine = a 2-methoxy-6-(all-trans-polyprenyl)phenol + S-adenosyl-L-homocysteine + H(+) [RHEA:31411]
Other members. Genes: A7A08_02742 (A0A1E2RVU1), A7A08_01172 (A0A1E2S0Q9), A7A08_00463 (A0A1E2S2J2)

Pathway: ubiquinone biosynthesis (cofactor biosynthesis) in Methyloligella halotolerans.
